Organism: Pistricoccus aurantiacus. Proteins placed by automatic annotation (unreviewed entries).

Sub-pathway: isocitrate from oxaloacetate
Step 1 of 2: citrate synthase (unknown stereospecificity) (EC 2.3.3.16); citrate (Si)-synthase (EC 2.3.3.1). Genes: gltA (FGL86_10120, A0A5B8SV91)
  oxaloacetate + acetyl-CoA + H2O = citrate + CoA + H(+) [RHEA:16845]
Step 1 of 2: citrate synthase (unknown stereospecificity) (EC 2.3.3.16); citrate (Si)-synthase (EC 2.3.3.1); 2-methylcitrate synthase (EC 2.3.3.5). Genes: prpC (FGL86_15810, A0A5B8SZP2)
  oxaloacetate + acetyl-CoA + H2O = citrate + CoA + H(+) [RHEA:16845]
  propanoyl-CoA + oxaloacetate + H2O = (2S,3S)-2-methylcitrate + CoA + H(+) [RHEA:23780]
Step 2 of 2: aconitate hydratase (EC 4.2.1.3). Genes: acnA (FGL86_06535, A0A5B8SVL9)
  citrate = D-threo-isocitrate [RHEA:10336]
Step 2 of 2: aconitate hydratase (EC 4.2.1.3); 2-methylisocitrate dehydratase (EC 4.2.1.99). Genes: acnB (FGL86_12695, A0A5B8SW84)
  citrate = D-threo-isocitrate [RHEA:10336]
  (2S,3R)-3-hydroxybutane-1,2,3-tricarboxylate = 2-methyl-cis-aconitate + H2O [RHEA:17941]

Sub-pathway: succinate from succinyl-CoA (ligase route)
Step 1 of 1: succinate--CoA ligase (ADP-forming) (EC 6.2.1.5); succinate--CoA ligase (GDP-forming) (EC 6.2.1.4). Genes: sucD (FGL86_10165, A0A5B8SSY6), sucC (FGL86_10160, A0A5B8SWV7)
  succinate + ATP + CoA = succinyl-CoA + ADP + phosphate [RHEA:17661]
  GTP + succinate + CoA = succinyl-CoA + GDP + phosphate [RHEA:22120]

Sub-pathway: fumarate from succinate (eukaryal route)
Step 1 of 1: succinate dehydrogenase (EC 1.3.5.1). Genes: FGL86_10135 (A0A5B8SX78)
  a quinone + succinate = fumarate + a quinol [RHEA:40523]

Sub-pathway: (S)-malate from fumarate
Step 1 of 1: fumarate hydratase (EC 4.2.1.2). Genes: fumC (FGL86_15245, A0A5B8SV71)
  (S)-malate = fumarate + H2O [RHEA:12460]

Not placed at a step:
Other members. Genes: sdhD (FGL86_10130, A0A5B8STY0)

Pathway: tricarboxylic acid cycle (carbohydrate metabolism) in Pistricoccus aurantiacus.
